Organism: Phoenix dactylifera

Inferred computationally, by protein orthology, from the curated rice pathway; names of forms and residue numbers follow that pathway's proteins.

Steps, following the curated links (steps without a link are placed after those that make their inputs):

1. 2-isopropylmalate synthase
Equation: KIV + Ac-CoA + H2O → 2-isopropylmalate + CoA-SH
Takes place in: cytosol
Catalysed by: PDK_30s893111g001, 2-isopropylmalate synthase activity (EC 2.3.3.13)
Where:
  KIV = 3-methyl-2-oxobutanoate
  Ac-CoA = acetyl-CoA(4-)
  2-isopropylmalate = (2S)-2-isopropylmalate(2-)
  CoA-SH = coenzyme A(4-)
Follows, from another pathway: dihydroxy-acid dehydratase
Next: step 2

2. 3-isopropylmalate dehydratase
Equation: 2-isopropylmalate → 3-isopropylmalate
Takes place in: cytosol
Catalysed by: 3-isopropylmalate dehydratase, 3-isopropylmalate dehydratase activity (EC 4.2.1.33)
Where:
  3-isopropylmalate = (2R,3S)-3-isopropylmalate(2-)
  3-isopropylmalate dehydratase = any of Homologues of aconitate hydratase 1 (LOC_OS08G09200.1), Homologues of 3-isopropylmalate dehydratase large subunit 2 (LOC_OS02G03260.1)
  Homologues of aconitate hydratase 1 (LOC_OS08G09200.1) = any of PDK_30s953961g003, PDK_30s921201g002, PDK_30s1081791g001
  Homologues of 3-isopropylmalate dehydratase large subunit 2 (LOC_OS02G03260.1) = any of PDK_30s1109381g003, PDK_30s934001g001
Next: step 3

3. 3-isopropylmalate dehydrogenase
Equation: 3-isopropylmalate + NAD+ → 2-isopropyl-3-oxosuccinate + NADH + H+
Takes place in: cytosol
Catalysed by: 3-isopropylmalate dehydrogenase [mitochondrial matrix], 3-isopropylmalate dehydrogenase activity (EC 1.1.1.85)
Where:
  2-isopropyl-3-oxosuccinate = (2S)-2-isopropyl-3-oxosuccinate(2-)
  3-isopropylmalate dehydrogenase = any of Homologues of IDH (NAD) r2 (LOC_OS04G40310.1, Homologues of IDH (NAD) c (LOC_OS01G16900.1)
  Homologues of IDH (NAD) r2 (LOC_OS04G40310.1 = any of PDK_30s942931g001, PDK_30s658331g011
  Homologues of IDH (NAD) c (LOC_OS01G16900.1) = any of PDK_30s720672g003, PDK_30s880181g004

4. Branched-chain amino acid aminotransferase
Equation: KIC + L-Glu → L-Leu + 2OG
Takes place in: cytosol
Catalysed by: PDK_30s759601g001, branched-chain-amino-acid:2-oxoglutarate transaminase activity (EC 2.6.1.42)
Where:
  KIC = 4-methyl-2-oxopentanoate
  L-Glu = L-glutamate(1-)
  L-Leu = L-leucine zwitterion
  2OG = 2-oxoglutarate(2-)

Participating genes (11): PDK_30s1081791g001, PDK_30s1109381g003, PDK_30s658331g011, PDK_30s720672g003, PDK_30s759601g001, PDK_30s880181g004, PDK_30s893111g001, PDK_30s921201g002, PDK_30s934001g001, PDK_30s942931g001, PDK_30s953961g003

Name of the pathway: Leucine biosynthesis
Plant Reactome R-PDA-1119540; GO: L-leucine biosynthetic process (GO:0009098)

Parent pathway: Amino acid biosynthesis